External stimuli response > salinity > SOS (Salt Overly Sensitive) signalling pathway > sodium:proton antiporter (SOS1)
Pisum sativum, MapMan bin assignment (PLAZA 5.0)

Identifier: 26.6.1.2
Parent bin: External stimuli response > salinity > SOS (Salt Overly Sensitive) signalling pathway

Genes assigned to this bin (1):
- Psat7g085560
